Organism: Acinetobacter calcoaceticus. Proteins placed by automatic annotation (unreviewed entries).

Other members. Genes: efp (EC844_1075, A0A4R1XWZ9)

Pathway: polypeptide chain elongation (protein biosynthesis) in Acinetobacter calcoaceticus.
